Starch and sucrose metabolism in Barnesiella intestinihominis ERR2230085
Subsystem of AGORA2 Barnesiella intestinihominis ERR2230085, a genome-scale metabolic model of Barnesiella intestinihominis ERR2230085, version 2.01. It holds 12 reactions and 17 genes.

reaction | equation | compartment | EC | gene rule | PMID
Amylomaltase (maltotriose) | Maltose + maltotriose → D-glucose + Maltotetraose | cytosol | 2.4.1.25 | ERR2230085.contigs.RAST.CDS.2451 | -
beta-glucosidase (methyl-alpha-D-glucoside) | H2O + alpha-Methyl-D-glucoside ⇌ D-glucose + methanol | cytosol | 3.2.1.21 | ERR2230085.contigs.RAST.CDS.1067 or ERR2230085.contigs.RAST.CDS.2515 or ERR2230085.contigs.RAST.CDS.1908 or ERR2230085.contigs.RAST.CDS.1740 | -
beta-glucosidase | H2O + beta-Methylglucoside ⇌ D-glucose + methanol | cytosol | 3.2.1.21 | ERR2230085.contigs.RAST.CDS.1740 or ERR2230085.contigs.RAST.CDS.1908 or ERR2230085.contigs.RAST.CDS.1067 or ERR2230085.contigs.RAST.CDS.2515 | -
Amylomaltase (maltotetraose) | Maltose + Maltotetraose → D-glucose + maltopentaose | cytosol | 2.4.1.25 | ERR2230085.contigs.RAST.CDS.2451 | -
Amylomaltase (maltopentaose) | Maltose + maltopentaose → D-glucose + Maltohexaose | cytosol | 2.4.1.25 | ERR2230085.contigs.RAST.CDS.2451 | -
Amylomaltase (maltohexaose) | Maltose + Maltohexaose → D-glucose + maltoheptaose | cytosol | 2.4.1.25 | ERR2230085.contigs.RAST.CDS.2451 | -
1,4-beta-D-Glucan glucohydrolase | cellobiose + H2O → 2 D-glucose | cytosol | 3.2.1.21 | ERR2230085.contigs.RAST.CDS.1908 or ERR2230085.contigs.RAST.CDS.2515 or ERR2230085.contigs.RAST.CDS.1067 or ERR2230085.contigs.RAST.CDS.1740 | -
glycogen phosphorylase | Glycogen + phosphate → D-Glucose 1-phosphate | cytosol | - | ERR2230085.contigs.RAST.CDS.2367 | -
Alpha-Glucosidase | H2O + Maltose → 2 D-glucose | cytosol | 3.2.1.20 | (ERR2230085.contigs.RAST.CDS.326 or ERR2230085.contigs.RAST.CDS.2639 or ERR2230085.contigs.RAST.CDS.1057 or ERR2230085.contigs.RAST.CDS.1065) or (ERR2230085.contigs.RAST.CDS.2680 or ERR2230085.contigs.RAST.CDS.669 or ERR2230085.contigs.RAST.CDS.319) | -
maltose O-acetyltransferase | Acetyl-CoA + Maltose ⇌ Acetyl-maltose + CoA | cytosol | 2.3.1.79 | ERR2230085.contigs.RAST.CDS.2259 or ERR2230085.contigs.RAST.CDS.917 | -
alpha,alpha-trehalose-phosphate synthase (UDP-forming) | D-Glucose 6-phosphate + UDPglucose → H+ + alpha,alpha-Trehalose 6-phosphate + UDP | cytosol | 2.4.1.15 | ERR2230085.contigs.RAST.CDS.404 or ERR2230085.contigs.RAST.CDS.403 | -
trehalose-phosphatase | H2O + alpha,alpha-Trehalose 6-phosphate → phosphate + Trehalose | cytosol | 3.1.3.12 | ERR2230085.contigs.RAST.CDS.404 or ERR2230085.contigs.RAST.CDS.403 | -